IMP biosynthesis via de novo pathway in Pseudolactococcus reticulitermitis

Class: Purine metabolism. Proteins placed by automatic annotation (unreviewed entries).

Sub-pathway: IMP from 5-formamido-1-(5-phospho-D-ribosyl)imidazole-4-carboxamide
Step 1 of 1: IMP cyclohydrolase (EC 3.5.4.10); phosphoribosylaminoimidazolecarboxamide formyltransferase (EC 2.1.2.3). Genes: purH (RsY01_1218, A0A224X016)
  IMP + H2O = 5-formamido-1-(5-phospho-D-ribosyl)imidazole-4-carboxamide [RHEA:18445]
  (6R)-10-formyltetrahydrofolate + 5-amino-1-(5-phospho-beta-D-ribosyl)imidazole-4-carboxamide = 5-formamido-1-(5-phospho-D-ribosyl)imidazole-4-carboxamide + (6S)-5,6,7,8-tetrahydrofolate [RHEA:22192]

Sub-pathway: N(1)-(5-phospho-D-ribosyl)glycinamide from 5-phospho-alpha-D-ribose 1-diphosphate
Step 1 of 2: amidophosphoribosyltransferase (EC 2.4.2.14). Genes: purF (RsY01_141, A0A224X998)
  5-phospho-beta-D-ribosylamine + L-glutamate + diphosphate = 5-phospho-alpha-D-ribose 1-diphosphate + L-glutamine + H2O [RHEA:14905]
Step 2 of 2: phosphoribosylamine--glycine ligase (EC 6.3.4.13). Genes: purD (RsY01_94, A0A224X9V8)
  5-phospho-beta-D-ribosylamine + glycine + ATP = N(1)-(5-phospho-beta-D-ribosyl)glycinamide + ADP + phosphate + H(+) [RHEA:17453]

Sub-pathway: N(2)-formyl-N(1)-(5-phospho-D-ribosyl)glycinamide from N(1)-(5-phospho-D-ribosyl)glycinamide (10-formyl THF route)
Step 1 of 1: phosphoribosylglycinamide formyltransferase 1 (EC 2.1.2.2). Genes: purN (RsY01_991, A0A224XCP2)
  N(1)-(5-phospho-beta-D-ribosyl)glycinamide + (6R)-10-formyltetrahydrofolate = N(2)-formyl-N(1)-(5-phospho-beta-D-ribosyl)glycinamide + (6S)-5,6,7,8-tetrahydrofolate + H(+) [RHEA:15053]

Sub-pathway: 5-amino-1-(5-phospho-D-ribosyl)imidazole from N(2)-formyl-N(1)-(5-phospho-D-ribosyl)glycinamide
Step 2 of 2: phosphoribosylformylglycinamidine cyclo-ligase (EC 6.3.3.1). Genes: purM (RsY01_990, A0A224X7Q7)
  2-formamido-N(1)-(5-O-phospho-beta-D-ribosyl)acetamidine + ATP = 5-amino-1-(5-phospho-beta-D-ribosyl)imidazole + ADP + phosphate + H(+) [RHEA:23032]

Sub-pathway: 5-amino-1-(5-phospho-D-ribosyl)imidazole-4-carboxylate from 5-amino-1-(5-phospho-D-ribosyl)imidazole (N5-CAIR route)
Step 1 of 2: 5-(carboxyamino)imidazole ribonucleotide synthase (EC 6.3.4.18). Genes: purK (RsY01_92, A0A224X9Z4)
  5-amino-1-(5-phospho-beta-D-ribosyl)imidazole + hydrogencarbonate + ATP = 5-carboxyamino-1-(5-phospho-D-ribosyl)imidazole + ADP + phosphate + 2 H(+) [RHEA:19317]
Step 2 of 2: 5-(carboxyamino)imidazole ribonucleotide mutase (EC 5.4.99.18). Genes: purE (RsY01_93, A0A224X8F1)
  5-carboxyamino-1-(5-phospho-D-ribosyl)imidazole + H(+) = 5-amino-1-(5-phospho-D-ribosyl)imidazole-4-carboxylate [RHEA:13193]

Sub-pathway: 5-amino-1-(5-phospho-D-ribosyl)imidazole-4-carboxamide from 5-amino-1-(5-phospho-D-ribosyl)imidazole-4-carboxylate
Step 1 of 2: phosphoribosylaminoimidazolesuccinocarboxamide synthase (EC 6.3.2.6). Genes: purC (RsY01_963, A0A224XCL3)
  5-amino-1-(5-phospho-D-ribosyl)imidazole-4-carboxylate + L-aspartate + ATP = (2S)-2-[5-amino-1-(5-phospho-beta-D-ribosyl)imidazole-4-carboxamido]succinate + ADP + phosphate + 2 H(+) [RHEA:22628]
Step 2 of 2: adenylosuccinate lyase (EC 4.3.2.2). Genes: RsY01_91 (A0A224X936)
  (2S)-2-[5-amino-1-(5-phospho-beta-D-ribosyl)imidazole-4-carboxamido]succinate = 5-amino-1-(5-phospho-beta-D-ribosyl)imidazole-4-carboxamide + fumarate [RHEA:23920]
  N(6)-(1,2-dicarboxyethyl)-AMP = fumarate + AMP [RHEA:16853]
